Trehalose biosynthesis in Micromonospora olivasterospora

Class: Glycan biosynthesis. Proteins placed by automatic annotation (unreviewed entries).

Member: trehalose-phosphatase (EC 3.1.3.12). Genes: JD77_03375 (A0A562ICE2)
  alpha,alpha-trehalose 6-phosphate + H2O = alpha,alpha-trehalose + phosphate [RHEA:23420]
Other members. Genes: JD77_04596 (A0A562IFJ0)
